Pyridoxal 5'-phosphate salvage in Muricoccus pecuniae

Class: Cofactor metabolism. Proteins placed by automatic annotation (unreviewed entries).

Sub-pathway: pyridoxal 5'-phosphate from pyridoxine 5'-phosphate
Step 1 of 1: pyridoxal 5'-phosphate synthase (EC 1.4.3.5). Genes: pdxH (FHS87_001643, A0A840Y1X1)
  pyridoxine 5'-phosphate + O2 = pyridoxal 5'-phosphate + H2O2 [RHEA:15149]
  pyridoxamine 5'-phosphate + O2 + H2O = pyridoxal 5'-phosphate + H2O2 + NH4(+) [RHEA:15817]
